Aminoacyl-tRNA biosynthesis - Chenggangzhangella methanolivorans
KEGG pathway cmet00970
Organism: Chenggangzhangella methanolivorans (Prokaryotes > Bacteria > Alphaproteobacteria > Chenggangzhangella)
Projected from a reference pathway through KEGG orthologs, so not all of it need apply to this organism.
Only part of this genome's gene assignments is listed here.
Class: Genetic Information Processing > Translation

[Reactions]
* L-Tyrosine => L-Tyrosyl-tRNA(Tyr). ATP + L-Tyrosine + tRNA(Tyr) <=> AMP + Diphosphate + L-Tyrosyl-tRNA(Tyr) (R02918, EC 6.1.1.1). Catalysed by tyrosyl-tRNA synthetase: tyrS (K6K41_26535).
* L-Arginine => L-Arginyl-tRNA(Arg). ATP + L-Arginine + tRNA(Arg) <=> AMP + Diphosphate + L-Arginyl-tRNA(Arg) (R03646, EC 6.1.1.19). Catalysed by arginyl-tRNA synthetase: argS (K6K41_25785).
* L-Asparaginyl-tRNA(Asn) => L-Aspartyl-tRNA(Asn). L-Asparaginyl-tRNA(Asn) + L-Glutamate + Orthophosphate + ADP <=> L-Aspartyl-tRNA(Asn) + L-Glutamine + ATP + H2O (R04212, EC 6.3.5.6). Catalysed by aspartyl-tRNA(Asn)/glutamyl-tRNA(Gln) amidotransferase subunit A: gatA (K6K41_25630); aspartyl-tRNA(Asn)/glutamyl-tRNA(Gln) amidotransferase subunit B: gatB (K6K41_25640); aspartyl-tRNA(Asn)/glutamyl-tRNA(Gln) amidotransferase subunit C: gatC (K6K41_25625).
* Glutaminyl-tRNA => L-Glutamyl-tRNA(Gln). Glutaminyl-tRNA + L-Glutamate + Orthophosphate + ADP <=> L-Glutamyl-tRNA(Gln) + L-Glutamine + ATP + H2O (R03905, EC 6.3.5.7). Catalysed by aspartyl-tRNA(Asn)/glutamyl-tRNA(Gln) amidotransferase subunit A: gatA; aspartyl-tRNA(Asn)/glutamyl-tRNA(Gln) amidotransferase subunit B: gatB; aspartyl-tRNA(Asn)/glutamyl-tRNA(Gln) amidotransferase subunit C: gatC.
* Glycine => Glycyl-tRNA(Gly). ATP + Glycine + tRNA(Gly) <=> AMP + Diphosphate + Glycyl-tRNA(Gly) (R03654, EC 6.1.1.14). Catalysed by glycyl-tRNA synthetase alpha chain: K6K41_05255.
* L-Histidine => L-Histidyl-tRNA(His). ATP + L-Histidine + tRNA(His) <=> AMP + Diphosphate + L-Histidyl-tRNA(His) (R03655, EC 6.1.1.21). Catalysed by histidyl-tRNA synthetase: hisS (K6K41_20385).
* L-Isoleucine => L-Isoleucyl-tRNA(Ile). ATP + L-Isoleucine + tRNA(Ile) <=> AMP + Diphosphate + L-Isoleucyl-tRNA(Ile) (R03656, EC 6.1.1.5). Catalysed by isoleucyl-tRNA synthetase: ileS (K6K41_09050).
* L-Methionyl-tRNA + 10-Formyltetrahydrofolate <=> Tetrahydrofolate + N-Formylmethionyl-tRNA (R03940, EC 2.1.2.9). Catalysed by methionyl-tRNA formyltransferase: K6K41_07030, fmt (K6K41_15255).
* L-Phenylalanine => L-Phenylalanyl-tRNA(Phe). ATP + L-Phenylalanine + tRNA(Phe) <=> AMP + Diphosphate + L-Phenylalanyl-tRNA(Phe) (R03660, EC 6.1.1.20). Catalysed by phenylalanyl-tRNA synthetase alpha chain: pheS (K6K41_13670).
* L-Serine => L-Seryl-tRNA(Ser). ATP + L-Serine + tRNA(Ser) <=> AMP + Diphosphate + L-Seryl-tRNA(Ser) (R03662, EC 6.1.1.11). Catalysed by seryl-tRNA synthetase: serS (K6K41_25825).
* L-Tryptophan => L-Tryptophanyl-tRNA(Trp). ATP + L-Tryptophan + tRNA(Trp) <=> AMP + Diphosphate + L-Tryptophanyl-tRNA(Trp) (R03664, EC 6.1.1.2). Catalysed by tryptophanyl-tRNA synthetase: trpS (K6K41_08580).
* L-Aspartate => L-Aspartyl-tRNA(Asp). tRNA(Asp) + L-Aspartate + ATP <=> L-Aspartyl-tRNA(Asp) + Diphosphate + AMP (R05577, EC 6.1.1.12). Catalysed by aspartyl-tRNA synthetase: aspS (K6K41_26440).
* L-Glutamate => L-Glutamyl-tRNA(Glu). tRNA(Glu) + L-Glutamate + ATP <=> L-Glutamyl-tRNA(Glu) + Diphosphate + AMP (R05578, EC 6.1.1.17). Catalysed by glutamyl-tRNA synthetase: K6K41_03135.
* L-Serine => L-Seryl-tRNA(Sec). ATP + L-Serine + tRNA(Sec) <=> AMP + Diphosphate + L-Seryl-tRNA(Sec) (R08218, EC 6.1.1.11). Catalysed by seryl-tRNA synthetase: serS.
* L-Seryl-tRNA(Sec) => L-Selenocysteinyl-tRNA(Sec). L-Seryl-tRNA(Sec) + Selenophosphoric acid <=> L-Selenocysteinyl-tRNA(Sec) + Orthophosphate (R08219, EC 2.9.1.1). Catalysed by L-seryl-tRNA(Ser) seleniumtransferase: selA (K6K41_26050).

[Other genes on the map]
* K6K41_01405: tRNA-Trp [K14235]
* K6K41_02435: tRNA-Tyr [K14236]
